Chlamydia muridarum str. Nigg

Carbohydrate-active enzymes of this genome, by CAZy family (locus or protein name [GenBank protein]).
Taxonomy ID: 243161
Lineage: cellular organisms; Bacteria; Pseudomonadati; PVC group; Chlamydiota; Chlamydiia; Chlamydiales; Chlamydiaceae; Chlamydia/Chlamydophila group; Chlamydia; Chlamydia muridarum
Glycoside Hydrolases (GH) in 4 proteins; GlycosylTransferases (GT) in 10 proteins; Carbohydrate Esterases (CE) in 1 proteins; Carbohydrate-Binding Modules (CBM) in 2 proteins

GH77 (1): 243161 [AAF39223.1]
GH171 (1): TC_0894 [AAF39688.1]
GT5 (1): TC0181 [AAF39055.1]
GT19 (1): Lipid-A-disaccharide synthase (TC0692) [AAF39508.1]
GT28 (1): TC0142 [AAF39020.1]
GT30 (1): TC0480 [AAF39326.1]
GT35 (1): TC0519 [AAF39361.1]
GT44 (3): adherence factor (TC0438) [AAF39292.1]; adherence factor (TC0439) [AAF39293.1]; adherence factor (TC0437) [AAF39291.1]
GT119 (2): TC_0141 [AAF39019.1]; TC_0099 [AAF38979.1]
CE11 (1): TC0820 [AAF39622.1]
CBM48+GH13 (2): TC0312 [AAF39177.1]; TC0257 [AAF39126.1]